Alternate Carbon Metabolism in Chitinivibrio alkaliphilus ACht1
Subsystem of EMBL GEMs Chitinivibrio alkaliphilus ACht1, a genome-scale metabolic model of Chitinivibrio alkaliphilus ACht1. It holds 47 reactions and 44 genes.
The model file names no subsystems; reactions are grouped by the subsystem or pathway that their identifiers have in BiGG, VMH, KEGG or MetaCyc, so a group may be only a fragment of its pathway.

reaction | equation | compartment | EC | gene rule | PMID
A5PISO: Arabinose-5-phosphate isomerase | D-Ribulose 5-phosphate ⇌ D-Arabinose 5-phosphate | cytosol | 5.3.1.13 | - | -
ACNML: N-Acetylneuraminate lyase | N-Acetylneuraminate → N-Acetyl-D-mannosamine + Pyruvate | cytosol | 4.1.3.3 | - | -
ALCD1: Alcohol dehydrogenase (methanol) | Methanol + Nicotinamide adenine dinucleotide ⇌ Formaldehyde + H+ + Nicotinamide adenine dinucleotide - reduced | cytosol | 1.1.1.244 | WP_022636083.1 | -
ALCD4: Alcohol dehydrogenase (butanol) | Nicotinamide adenine dinucleotide + Butanol ⇌ Butanal + H+ + Nicotinamide adenine dinucleotide - reduced | cytosol | 1.1.1, 1.1.1.- | WP_022636083.1 or WP_022637548.1 | -
BUTAFDOR: Butyraldehyde:ferredoxin oxidoreductase | Butanal + H2O + Ferredoxin (oxidized form 4:2) ⇌ Butyrate (n-C4:0) + 3 H+ + Ferredoxin (reduced form 4:2) | cytosol | - | - | -
POR3b: Pyruvate synthase | 2-Oxobutanoate + Coenzyme A + Ferredoxin (oxidized form 4:2) ⇌ CO2 + H+ + Propanoyl-CoA + Ferredoxin (reduced form 4:2) | cytosol | - | - | -
PTA2: Phosphate acetyltransferase | Phosphate + Propanoyl-CoA → Coenzyme A + Propanoyl phosphate | cytosol | 2.3.1.8 | WP_022637793.1 | -
PPAKr: Propionate kinase | ADP + Propanoyl phosphate ⇌ ATP + Propionate (n-C3:0) | cytosol | 2.7.2.15 | WP_022636832.1 | -
ALDD2x: Aldehyde dehydrogenase (acetaldehyde, NAD) | Acetaldehyde + H2O + Nicotinamide adenine dinucleotide → Acetate + 2 H+ + Nicotinamide adenine dinucleotide - reduced | cytosol | 1.2.1.5 | WP_022636205.1 | -
ARABDI: L-fucose isomerase | D Arabinose ⇌ D-Ribulose | cytosol | 5.3.1.3 | WP_022635915.1 | -
CDGUNPD: 3,5-cyclic-nucleotide phosphodiesterase | H2O + Cyclic diguanosine monophosphate → H+ + 5-Phosphoguanylyl(3->5)guanosine | cytosol | - | WP_022635870.1 or WP_022636097.1 or WP_022636705.1 or WP_022637002.1 or WP_022637174.1 or WP_022637411.1 or WP_081698066.1 or WP_081698149.1 | -
FFSD: Beta-fructofuranosidase | H2O + Sucrose 6-phosphate → D-Fructose + D-Glucose 6-phosphate | cytosol | 3.2.1.26 | - | -
HEX7: Hexokinase (D-fructose:ATP) | ATP + D-Fructose → ADP + D-Fructose 6-phosphate + H+ | cytosol | 2.7.1.4 | WP_022636404.1 or WP_052569140.1 | -
MAN6PI: Mannose-6-phosphate isomerase | D-Mannose 6-phosphate ⇌ D-Fructose 6-phosphate | cytosol | 5.3.1.8 | WP_022635977.1 or WP_022636450.1 or WP_022637585.1 | -
PGMT: Phosphoglucomutase | D-Glucose 1-phosphate ⇌ D-Glucose 6-phosphate | cytosol | 5.4.2.5 | WP_022636731.1 or WP_022637727.1 or WP_081698082.1 | -
FRUK: Fructose-1-phosphate kinase | ATP + D-Fructose 1-phosphate → ADP + D-Fructose 1,6-bisphosphate + H+ | cytosol | 2.7.1.56 | WP_081697916.1 | -
G3PD2: Glycerol-3-phosphate dehydrogenase (NADP) | Glycerol 3-phosphate + Nicotinamide adenine dinucleotide phosphate ⇌ Dihydroxyacetone phosphate + H+ + Nicotinamide adenine dinucleotide phosphate - reduced | cytosol | 1.1.1.94 | WP_022637242.1 | -
TGBPA: Tagatose-bisphosphate aldolase | D-Tagatose 1,6-biphosphate ⇌ Dihydroxyacetone phosphate + Glyceraldehyde 3-phosphate | cytosol | 4.1.2.40 | - | -
G6PDA: Glucosamine-6-phosphate deaminase | D-Glucosamine 6-phosphate + H2O → D-Fructose 6-phosphate + Ammonium | cytosol | 3.5.99.6 | WP_022636954.1 | -
GALKr: Galactokinase | ATP + D-Galactose ⇌ ADP + Alpha-D-Galactose 1-phosphate + H+ | cytosol | 2.7.1.6 | - | -
HPYRRx: Hydroxypyruvate reductase (NADH) | H+ + Hydroxypyruvate + Nicotinamide adenine dinucleotide - reduced → (R)-Glycerate + Nicotinamide adenine dinucleotide | cytosol | 1.1.1.81 | WP_022635902.1 or WP_022637675.1 | -
INOSR: Ketoinositol reductase | Myo-Inositol + Nicotinamide adenine dinucleotide phosphate ⇌ H+ + Nicotinamide adenine dinucleotide phosphate - reduced + 2-Inosose | cytosol | - | WP_022636953.1 | -
LCADi: Lactaldehyde dehydrogenase | H2O + L-Lactaldehyde + Nicotinamide adenine dinucleotide → 2 H+ + L-Lactate + Nicotinamide adenine dinucleotide - reduced | cytosol | 1.2.1.22 | WP_022637548.1 | -
LCARS: Lacaldehyde reductase (S-propane-1,2-diol forming) | H+ + L-Lactaldehyde + Nicotinamide adenine dinucleotide - reduced ⇌ (S)-Propane-1,2-diol + Nicotinamide adenine dinucleotide | cytosol | 1.1.1.77 | WP_022636205.1 | -
MCITD: 2-methylcitrate dehydratase | 2-Methylcitrate → Cis-2-Methylaconitate + H2O | cytosol | 4.2.1.79 | - | -
MICITDr: 2-methylisocitrate dehydratase | Cis-2-Methylaconitate + H2O ⇌ Methylisocitrate | cytosol | 4.2.1.99 | WP_022635670.1 or WP_022637410.1 | -
OBTFL: 2-Oxobutanoate formate lyase | 2-Oxobutanoate + Coenzyme A → Formate + Propanoyl-CoA | cytosol | 2.3.1.54 | WP_022637549.1 | -
PACCOAL: Phenylacetate-CoA ligase | ATP + Coenzyme A + Phenylacetic acid → AMP + Phenylacetyl-CoA + Diphosphate | cytosol | 6.2.1.30 | WP_022636987.1 or WP_022637190.1 | -
PFK_2: Phosphofructokinase | ATP + D-Tagatose 6-phosphate → ADP + H+ + D-Tagatose 1,6-biphosphate | cytosol | 2.7.1.56 | WP_022637671.1 | -
PGLYCP: Phosphoglycolate phosphatase | 2-Phosphoglycolate + H2O → Glycolate + Phosphate | cytosol | 3.1.3.18 | WP_022636971.1 or WP_022637539.1 or WP_022637629.1 | -
GLYCTO4: Glycolate oxidase | 2-Demethylmenaquinone 8 + Glycolate → 2-Demethylmenaquinol 8 + Glyoxylate | cytosol | - | - | -
PMANM: Phosphomannomutase | D-Mannose 1-phosphate ⇌ D-Mannose 6-phosphate | cytosol | 5.4.2.8 | WP_022636267.1 or WP_022637039.1 | -
MN6PP: Mannose 6-phosphate phosphatase | H2O + D-Mannose 6-phosphate → D-Mannose + Phosphate | cytosol | - | WP_022636861.1 | -
HEX4: Hexokinase (D-mannose:ATP) | ATP + D-Mannose → ADP + H+ + D-Mannose 6-phosphate | cytosol | 2.7.1.7 | - | -
RBK: Ribokinase | ATP + D-Ribose → ADP + H+ + Alpha-D-Ribose 5-phosphate | cytosol | 2.7.1.15 | - | -
UDPG4E: UDPglucose 4-epimerase | UDPglucose ⇌ UDPgalactose | cytosol | 5.1.3.2 | WP_022636288.1 or WP_022637517.1 | -
AMALT1: Amylomaltase (maltotriose) | Maltose + Maltotriose → D-Glucose + Maltotetraose | cytosol | 2.4.1.25 | WP_022636371.1 | -
AMALT2: Amylomaltase (maltotetraose) | Maltose + Maltotetraose → D-Glucose + Maltopentaose | cytosol | 2.4.1.25 | WP_022636371.1 | -
AMALT3: Amylomaltase (maltopentaose) | Maltose + Maltopentaose → D-Glucose + Maltohexaose | cytosol | 2.4.1.25 | WP_022636371.1 | -
AMALT4: Amylomaltase (maltohexaose) | Maltose + Maltohexaose → D-Glucose + Maltoheptaose | cytosol | 2.4.1.25 | WP_022636371.1 | -
MLTP3: Maltodextrin phosphorylase (maltoheptaose) | Maltoheptaose + Phosphate ⇌ D-Glucose 1-phosphate + Maltohexaose | cytosol | 2.4.1.1 | - | -
MLTP1: Maltodextrin phosphorylase (maltopentaose) | Maltopentaose + Phosphate ⇌ D-Glucose 1-phosphate + Maltotetraose | cytosol | 2.4.1.1 | - | -
MLTP2: Maltodextrin phosphorylase (maltohexaose) | Maltohexaose + Phosphate ⇌ D-Glucose 1-phosphate + Maltopentaose | cytosol | 2.4.1.1 | - | -
MOTS2: Maltooligosyltrehalose synthase (maltopentaose) | Maltopentaose → Maltotriosyltrehalose | cytosol | - | - | -
MOTH2: Maltooligosyltrehalose trehalohydrolase (maltotriosyltrehalose) | H2O + Maltotriosyltrehalose → Maltotriose + Trehalose | cytosol | - | - | -
MTI: Maltose trehalose isomerase | Trehalose ⇌ Maltose | cytosol | 5.4.99.16 | WP_022636406.1 | -
MLTG2: Maltodextrin glucosidase (maltotetraose) | H2O + Maltotetraose → D-Glucose + Maltotriose | cytosol | - | - | -